# Lysine degradation - Chromobacterium sp. ATCC 53434
KEGG pathway chro00310
Organism: Chromobacterium sp. ATCC 53434 (Prokaryotes > Bacteria > Betaproteobacteria > Chromobacterium)
Projected from a reference pathway through KEGG orthologs, so not all of it need apply to this organism.
Class: Metabolism > Amino acid metabolism

## Reactions
* 5-Oxopentanoate <=> Glutarate. 5-Oxopentanoate + NAD+ + H2O <=> Glutarate + NADH + H+ (R02401, EC 1.2.1.20). Catalysed by succinate-semialdehyde dehydrogenase / glutarate-semialdehyde dehydrogenase: CXB49_01710.
* Glutarate => Glutaryl-CoA. Glutarate + Succinyl-CoA <=> Glutaryl-CoA + Succinate (R13035, EC 2.8.3.-). Catalysed by glutaryl-CoA transferase: CXB49_01760.
* Glutaryl-CoA => Crotonoyl-CoA. Glutaryl-CoA + Electron-transferring flavoprotein <=> Crotonoyl-CoA + Reduced electron-transferring flavoprotein + CO2 (R02488, EC 1.3.8.6). Catalysed by glutaryl-CoA dehydrogenase: CXB49_01755.
* Acetoacetyl-CoA => Acetyl-CoA. 2 Acetyl-CoA <=> CoA + Acetoacetyl-CoA (R00238, EC 2.3.1.9). Catalysed by acetyl-CoA C-acetyltransferase: CXB49_07800, CXB49_12125.
* [Dihydrolipoyllysine-residue succinyltransferase] S-glutaryldihydrolipoyllysine => Glutaryl-CoA. Glutaryl-CoA + Enzyme N6-(dihydrolipoyl)lysine <=> CoA + [Dihydrolipoyllysine-residue succinyltransferase] S-glutaryldihydrolipoyllysine (R02571, EC 2.3.1.61). Catalysed by 2-oxoglutarate dehydrogenase E2 component (dihydrolipoamide succinyltransferase): CXB49_16825.
* Enzyme N6-(dihydrolipoyl)lysine => Enzyme N6-(lipoyl)lysine. Enzyme N6-(dihydrolipoyl)lysine + NAD+ <=> Enzyme N6-(lipoyl)lysine + NADH + H+ (R07618, EC 1.8.1.4). Catalysed by dihydrolipoyl dehydrogenase: CXB49_08830, lpdA (CXB49_16815), lpdA (CXB49_22395).
* (S)-5-Amino-3-oxohexanoic acid => Acetoacetate + L-3-Aminobutyryl-CoA. (S)-5-Amino-3-oxohexanoic acid + Acetyl-CoA <=> L-3-Aminobutyryl-CoA + Acetoacetate (R10564, EC 2.3.1.247). Catalysed by 3-keto-5-aminohexanoate cleavage enzyme: CXB49_05295.
